Arginine biosynthesis

Organism: Brassica oleracea
Source: Plant Reactome R-BOL-1119263; GO: obsolete L-arginine biosynthetic process via ornithine (GO:0042450)

Inferred computationally, by protein orthology, from the curated rice pathway; names of forms and residue numbers follow that pathway's proteins.

Part of: Amino acid biosynthesis

Steps in order:

Reaction 1: L-Glu converts to NAcGlu
L-Glu + Ac-CoA → NAcGlu + CoA-SH
Location: plastid stroma
Enzyme or catalyst: Homologues of Aminoacid-N-acetyltransferase, L-glutamate N-acetyltransferase activity, acting on acetyl-CoA as donor (EC 2.3.1.1)
Where:
  L-Glu = L-glutamate(1-)
  Ac-CoA = acetyl-CoA(4-)
  NAcGlu = N-acetyl-L-glutamic acid
  CoA-SH = coenzyme A(4-)
  Homologues of Aminoacid-N-acetyltransferase = any of LOC106307016, LOC106313218
Leads to: step 2

Reaction 2: Conversion of NAcGlu to N-acetylglutamyl phosphate
NAcGlu + ATP → N-acetylglutamyl-phosphate + ADP
Location: plastid stroma
Enzyme or catalyst: Homologues of acetylglutamate kinase, acetylglutamate kinase activity (EC 2.7.2.8)
Where:
  N-acetylglutamyl-phosphate = N-acetyl-L-gamma-glutamyl phosphate
  Homologues of acetylglutamate kinase = any of LOC106307631, LOC106337426
Leads to: step 3

Reaction 3: Conversion of N-acetylglutamyl phosphate to N-acetyl-L-glutamate-5-semialdehyde
N-acetylglutamyl-phosphate + NADPH → N-acetyl-L-glutamate 5-semialdehyde + NADP+ + Pi
Location: plastid stroma
Enzyme or catalyst: Homologues of N-acetyl-gamma-glutamyl-phosphate reductase, N-acetyl-gamma-glutamyl-phosphate reductase (NADP+) activity (EC 1.2.1.38)
Where:
  N-acetyl-L-glutamate 5-semialdehyde = 2-acetamido-5-oxopentanoic acid
  Homologues of N-acetyl-gamma-glutamyl-phosphate reductase = any of LOC106316264, LOC106320081
Leads to: step 4

Reaction 4: Conversion of L-Glu to N-acetyl-L-ornithine
L-Glu + N-acetyl-L-glutamate 5-semialdehyde → N-acetyl-L-ornithine + 2OG
Location: plastid stroma
Enzyme or catalyst: LOC106321389, aspartate-semialdehyde dehydrogenase (NADP+) activity (EC 1.2.1.11)
Where:
  N-acetyl-L-ornithine = N(2)-acetyl-L-ornithine
  2OG = 2-oxoglutarate(2-)
Leads to: step 5, step 6

Reaction 5: Synthesis of L-Ornithine catalyzed by acetyltransferase
N-acetyl-L-ornithine + L-Glu → L-Orn + NAcGlu
Location: plastid stroma
Enzyme or catalyst: Homologues of Glutamate-N-acetyltransferase, L-glutamate N-acetyltransferase activity, acting on acetyl-L-ornithine as donor (EC 2.3.1.35)
Where:
  L-Orn = L-ornithinium(1+)
  Homologues of Glutamate-N-acetyltransferase = any of LOC106342767, LOC106342469
Leads to: step 7
Leads on, in another pathway, to: ornithine carbamoyltransferase (in Proline biosynthesis V (from arginine)); Ornithine carbamoyltransferase (in Arginine biosynthesis II (acetyl cycle)); ornithine carbamoyltransferase (L-ornithine to L-citrulline) (in Citrulline biosynthesis)

Reaction 6: Synthesis of L-Ornithine catalyzed by deacetylase
N-acetyl-L-ornithine + H2O → L-Orn + CH3COO-
Location: plastid stroma
Enzyme or catalyst: LOC106311717, acetylornithine deacetylase activity (EC 3.5.1.16)
Where:
  CH3COO- = acetic acid
Leads to: step 7
Leads on, in another pathway, to: ornithine carbamoyltransferase (in Proline biosynthesis V (from arginine)); ornithine carbamoyltransferase (L-ornithine to L-citrulline) (in Citrulline biosynthesis)

Reaction 7: Conversion of L-Ornithine to L-citrulline
L-Orn + CAP → L-Cit + Pi
Location: plastid stroma
Enzyme or catalyst: LOC106325691, ornithine carbamoyltransferase activity (EC 2.1.3.3)
Where:
  CAP = carbamoyl phosphate
  L-Cit = L-citrulline zwitterion
Follows, from another pathway: arginase (in Citrulline biosynthesis)
Leads to: step 8

Reaction 8: Conversion of L-citrulline to L-argininosuccinate
L-Asp + L-Cit + ATP → N-(L-Arginino)succinate + PPi + adenosine 5'-monophosphate
Location: plastid stroma
Enzyme or catalyst: Homologues of argininosuccinate synthase, argininosuccinate synthase activity (EC 6.3.4.5)
Where:
  L-Asp = L-aspartate(1-)
  N-(L-Arginino)succinate = (N(omega)-L-arginino)succinate(1-)
  Homologues of argininosuccinate synthase = any of LOC106301519, LOC106309536

Members (13): LOC106301519, LOC106307016, LOC106307631, LOC106309536, LOC106311717, LOC106313218, LOC106316264, LOC106320081, LOC106321389, LOC106325691, LOC106337426, LOC106342469, LOC106342767